AMP biosynthesis via salvage pathway in Daphoenositta chrysoptera

Class: Purine metabolism. Proteins placed by automatic annotation (unreviewed entries).

Sub-pathway: AMP from adenine
Step 1 of 1: adenine phosphoribosyltransferase (EC 2.4.2.7). Genes: Aprt (DAPCHR_R00998, A0A7K6F8U2)
  AMP + diphosphate = 5-phospho-alpha-D-ribose 1-diphosphate + adenine [RHEA:16609]

Sub-pathway: AMP from adenosine
Step 1 of 1: adenosine kinase (EC 2.7.1.20). Genes: Adk (DAPCHR_R12495, A0A7K6FYC7)
  adenosine + ATP = AMP + ADP + H(+) [RHEA:20824]
